# Cytoskeleton in muscle cells - Petromyzon marinus (sea lamprey)
KEGG pathway pmrn04820
Organism: Petromyzon marinus (sea lamprey) (Eukaryotes > Animals > other Vertebrates > Jawless fishes)
Projected from a reference pathway through KEGG orthologs, so not all of it need apply to this organism.
Class: Cellular Processes > Cell motility

Genes:
- 116942254: LOW QUALITY PROTEIN: AMP deaminase 2-like [K01490; EC 3.5.4.6]
- AMPD1 (116945463): AMP deaminase 1-like [K01490; EC 3.5.4.6]
- 116950066: AMP deaminase 3-like [K01490; EC 3.5.4.6]
- 116937905: sodium/potassium-transporting ATPase subunit alpha-3 isoform X1 [K01539; EC 7.2.2.13]
- 116948210: sodium/potassium-transporting ATPase subunit alpha-3-like isoform X1 [K01539; EC 7.2.2.13]
- 116948214: sodium/potassium-transporting ATPase subunit alpha-1-like isoform X1 [K01539; EC 7.2.2.13]
- 116952527: sodium/potassium-transporting ATPase subunit beta-3-like isoform X1 [K01540]
- 116939020: alpha-enolase-like [K01689; EC 4.2.1.11]
- 116946993: enolase [K01689; EC 4.2.1.11]
- 116951700: alpha-enolase-like [K01689; EC 4.2.1.11]
- 116939491: disheveled-associated activator of morphogenesis 2-like isoform X1 [K04512]
- 116947661: disheveled-associated activator of morphogenesis 1-like [K04512]
- 116953868: disheveled-associated activator of morphogenesis 2-like isoform X1 [K04512]
- 116939369: thrombospondin-2-like isoform X1 [K04659]
- 116950242: thrombospondin-3-like isoform X1 [K04659]
- 116950614: cartilage oligomeric matrix protein-like isoform X1 [K04659]
- 116953519: thrombospondin-3b-like [K04659]
- 116947621: decorin [K04660]
- 116941604: laminin, alpha 1/2 [K05637]
- LAMA2 (116945128): laminin, alpha 1/2 [K05637]
- 116946217: actin, cytoplasmic 2-like [K05692]
- 116951639: actin, cytoplasmic type 5 [K05692]
- 116946857: fibronectin-like [K05717]
- 116954807: fibronectin-like isoform X1 [K05717]
- 116938815: integrin beta-1-like [K05719]
- 116947052: integrin beta-1-like [K05719]
- 116948677: integrin beta-1-like isoform X1 [K05719]
- 116954784: integrin beta-1-B-like isoform X1 [K05719]
- 116954743: myosin light chain 1 [K05738]
- 116942767: diaphanous 1 [K05740]
- 116943482: diaphanous 2 [K05741]
- 116955781: diaphanous 3 [K05745]
- TNNC1 (116942457): troponin C, slow skeletal and cardiac muscles [K05865]
- 116949278: troponin C, slow skeletal and cardiac muscles [K05865]
- SPTAN1 (116937923): spectrin alpha, non-erythrocytic (fodrin) [K06114]
- 116943326: spectrin beta chain, non-erythrocytic 1-like isoform X1 [K06115]
- 116940795: collagen type I alpha [K06236]
- COL4A6 (116952464): collagen alpha-6(IV) chain isoform X1 [K06237]
- 116952474: collagen alpha-5(IV) chain-like [K06237]
- 116954477: collagen alpha-2(IV) chain-like [K06237]
- 116956298: collagen alpha-6(IV) chain-like isoform X1 [K06237]
- 116956299: collagen alpha-5(IV) chain-like [K06237]
- 116956744: LOW QUALITY PROTEIN: collagen alpha-5(IV) chain-like [K06237]
- 116938842: collagen alpha-3(VI) chain-like [K06238]
- 116938843: collagen alpha-3(VI) chain-like [K06238]
- COL6A3 (116947581): collagen alpha-3(VI) chain-like isoform X1 [K06238]
- COL6A2 (116947612): collagen alpha-2(VI) chain [K06238]
- COL6A1 (116947620): collagen alpha-1(VI) chain [K06238]
- HSPG2 (116950540): basement membrane-specific heparan sulfate proteoglycan core protein [K06255]
- 116946610: syndecan-2-A-like [K06257]
- 116949451: dystroglycan 1 [K06265]
- DAG1 (116952402): dystroglycan 1 [K06265]
- 116937147: talin-2-like isoform X1 [K06271]
- TLN2 (116942027): talin-2 isoform X1 [K06271]
- 116938524: integrin alpha-6-like isoform X1 [K06485]
- 116948562: integrin alpha-6-like [K06485]
- 116954682: LOW QUALITY PROTEIN: integrin alpha-6-like [K06485]
- 116938671: integrin beta-3-like [K06493]
- ITGB4 (116949619): integrin beta-4 isoform X1 [K06525]
- 116942283: integrin alpha-6-like isoform X1 [K06583]
- 116944898: integrin alpha-8-like [K06584]
- ITGA9 (116948747): integrin alpha 9 [K06585]
- 116954700: integrin alpha 9 [K06585]
- 116941956: integrin alpha 10 [K06586]
- ITGA11 (116939840): integrin alpha 11 [K06587]
- 116941957: integrin alpha 11 [K06587]
- 116941081: integrin beta-3-like isoform X1 [K06588]
- 116954810: integrin beta-3-like [K06588]
- 116938296: LOW QUALITY PROTEIN: integrin beta-6-like [K06589]
- 116947060: nidogen-1-like [K06826]
- 116948311: nidogen-2-like isoform X1 [K06826]
- 116940419: vimentin-like [K07606]
- VIM (116941127): vimentin-like [K07606]
- 116952989: glial fibrillary acidic protein-like [K07606]
- 116937486: desmin-like [K07610]
- LMNB1 (116941995): lamin B [K07611]
- 116953620: lamin B [K07611]
- 116939632: calpain-9-like isoform X1 [K08573; EC 3.4.22.54]
- 116943170: calpain-3-like isoform X1 [K08573; EC 3.4.22.54]
- 116947735: calpain-9-like isoform X1 [K08573; EC 3.4.22.54]
- 116947736: calpain-9-like [K08573; EC 3.4.22.54]
- 116946071: tropomyosin alpha-4 chain-like [K09290]
- 116950645: tropomyosin alpha-4 chain-like [K09290]
- 116946236: myosin-10-like isoform X1 [K10352]
- 116955064: myosin-10-like [K10352]
- 116956211: LOW QUALITY PROTEIN: myosin-10-like [K10352]
- 116957283: myosin-9-like isoform X1 [K10352]
- 116952366: F-actin-capping protein subunit alpha-2-like [K10364]
- CAPZB (116937879): F-actin-capping protein subunit beta isoform X1 [K10365]
- 116953045: dystrophin [K10366]
- 116953648: tropomodulin-1-like [K10370]
- 116945613: troponin I, slow skeletal muscle-like [K10371]
- 116956477: troponin I, slow skeletal muscle-like isoform X1 [K10371]
- 116942030: tropomyosin alpha-1 chain-like isoform X1 [K10373]
- 116953557: tropomyosin alpha-1 chain isoform X1 [K10373]
- PLEC (116945257): plectin [K10388]
- 116939851: troponin T, fast skeletal muscle isoforms-like [K12046]
- 116947153: actin, gamma-enteric smooth muscle [K12315]
- 116956521: myosin-binding protein C, slow-type [K12557]
- 116955754: delta-sarcoglycan [K12563]
- SGCG (116954787): gamma-sarcoglycan [K12564]
- SGCB (116943554): beta-sarcoglycan [K12566]
- TTN (116943744): titin isoform X1 [K12567; EC 2.7.11.1]
- 116940774: lamin A/C [K12641]
- 116945637: plakophilin 2 [K12642]
- 116948741: myosin light polypeptide 6-like [K12750]
- 116942020: four and a half LIM domains protein 2-like [K14380]
- 116955508: four and a half LIM domains protein 2-like [K14380]
- FHL2 (116956680): four and a half LIM domains protein 2 isoform X1 [K14380]
- 116951586: syndecan 4 [K16338]
- THBS1 (116943196): thrombospondin-1 [K16857]
- 116953931: thrombospondin-1-like [K16857]
- 116945436: fibrillin-1-like [K17307]
- 116947511: fibulin-1-like [K17307]
- FBLN2 (116949319): fibulin-2 [K17307]
- 116951145: fibulin-2-like isoform X1 [K17307]
- 116952661: fibulin-1-like isoform X1 [K17307]
- 116941109: obscurin-like isoform X1 [K17531; EC 2.7.11.1]
- OBSCN (116950301): obscurin-like isoform X1 [K17531; EC 2.7.11.1]
- 116956012: myosin-7 isoform X1 [K17751]
- 116941121: nebulin-like isoform X1 [K18267]
- NEB (116943878): nebulin isoform X1 [K18267]
- SYNE1 (116939405): nesprin-1 [K19326]
- 116943297: nesprin-1 [K19326]
- SUN1 (116956908): SUN domain-containing protein 1/2 [K19347]
- 116939578: delta(14)-sterol reductase LBR-like [K19532; EC 1.3.1.70]
- TM7SF2 (116947160): delta(14)-sterol reductase TM7SF2 [K19532; EC 1.3.1.70]
- 116940149: PDZ and LIM domain protein 7-like isoform X1 [K19867]
- LDB3 (116944936): LIM domain-binding protein 3 isoform X1 [K19867]
- PDLIM5 (116951064): PDZ and LIM domain protein 5 isoform X1 [K19867]
- TCAP (116948730): telethonin [K19879]
- ACTN2 (116947266): alpha-actinin-2 [K21073]
- 116941328: ankyrin repeat domain-containing protein 1-like isoform X1 [K21433]
- ANKRD2 (116941403): ankyrin repeat domain-containing protein 2 [K21434]
- 116940239: myopalladin [K22028]
- LMOD2 (116947607): leiomodin [K22030]
- 116951243: leiomodin [K22030]
- 116940263: PDZ and LIM domain protein 1-like isoform X1 [K23353]
- 116950939: PDZ and LIM domain protein 3-like [K23353]
- 116952721: PDZ and LIM domain protein 4-like [K23353]
- 116944224: beta-syntrophin [K24064]
- SNTB1 (116954215): beta-syntrophin [K24064]
- 116956157: four and a half LIM domains protein 3-like [K24414]
- NRAP (116940285): nebulin-related-anchoring protein isoform X1 [K24421]
- 116958682: myosin-binding protein H-like [K24494]
- 116941581: myomesin-2-like [K24495]
- 116942703: M-protein, striated muscle-like isoform X1 [K24495]
- MYOM1 (116946670): M-protein, striated muscle-like [K24495]
- 116951049: myomesin-2-like [K24495]
- NEBL (116949124): nebulette [K25865]
- 116954728: epsilon-sarcoglycan-like isoform X1 [K27061]
- 116939438: creatine kinase M-type [K27382; EC 2.7.3.2]
- 116943255: creatine kinase M-type-like [K27382; EC 2.7.3.2]
- FLNC (116949264): filamin-C [K27393]
- TMEM43 (116949456): transmembrane protein 43 [K27488]
